# Solute transport > carrier-mediated transport > CDF superfamily > CaCA family > magnesium cation:proton antiporter (MHX)

Organism: Acer truncatum
Source: MapMan bin assignment (PLAZA 5.0)

Genes assigned to this bin (1):
- Atru.chr5.1142

Identifier: 24.2.9.1.3
Parent bin: Solute transport > carrier-mediated transport > CDF superfamily > CaCA family
